Transport, periplasmatic in Rodentibacter pneumotropicus DSM 21403 (part 1 of 2)
Subsystem of AGORA2 Rodentibacter pneumotropicus DSM 21403, a genome-scale metabolic model of Rodentibacter pneumotropicus DSM 21403, version 2.01. It holds 247 reactions.

1. meso-2,6-Diaminoheptanedioate diffusion extracellular to periplasm (26DAP_Mtex)
   meso-2,6-Diaminoheptanedioate [extracellular space] <=> meso-2,6-Diaminoheptanedioate [periplasm]

2. M-diaminopimelic acid ABC transport, periplasmatic (DAPabcpp)
   meso-2,6-Diaminoheptanedioate [periplasm] + ATP [cytosol] + H2O [cytosol] => meso-2,6-Diaminoheptanedioate [cytosol] + ADP [cytosol] + H+ [cytosol] + phosphate [cytosol]

3. acetoacetate diffusion extracellular to periplasm (ACACtex)
   Acetoacetate [extracellular space] <=> Acetoacetate [periplasm]

4. Acetoacetate Transport via Proton Symport, periplasmatic (ACACt2pp)
   Acetoacetate [periplasm] + H+ [periplasm] <=> Acetoacetate [cytosol] + H+ [cytosol]

5. N-acetyl-D-glucosamine diffusion extracellular to periplasm (ACGAMtex)
   N-acetyl-D-glucosamine [extracellular space] <=> N-acetyl-D-glucosamine [periplasm]

6. N-Acetyl-D-glucosamine transport via PEP:Pyr PTS, periplasmatic (ACGAptspp)
   N-acetyl-D-glucosamine [periplasm] + Phosphoenolpyruvate [cytosol] => N-acetyl-D-glucosamine 6-phosphate(2-) [cytosol] + Pyruvate [cytosol]

7. acetate diffusion extracellular to periplasm (ACtex)
   Acetate [extracellular space] <=> Acetate [periplasm]

8. acetate transporter, periplasmatic (ACtrpp)
   Acetate [periplasm] <=> Acetate [cytosol]

9. Adenosylcobalamin diffusion extracellular to periplasm (ADOCBLtex)
   Adenosylcobalamin [extracellular space] <=> Adenosylcobalamin [periplasm]

10. Adenosylcobalamin transport via ABC system, periplasmatic (ADOCBLabcpp)
   Adenosylcobalamin [periplasm] + ATP [cytosol] + H2O [cytosol] => Adenosylcobalamin [cytosol] + ADP [cytosol] + H+ [cytosol] + phosphate [cytosol]

11. 2-Oxoglutarate diffusion extracellular to periplasm (AKGtex)
   2-Oxoglutarate [extracellular space] <=> 2-Oxoglutarate [periplasm]

12. 2-oxoglutarate reversible transport via symport, periplasmatic (AKGt2rpp)
   2-Oxoglutarate [periplasm] + H+ [periplasm] <=> 2-Oxoglutarate [cytosol] + H+ [cytosol]

13. L-alanyl-L-aspartate diffusion extracellular to periplasm (ALAASPtex)
   L-alanyl-L-aspartate [extracellular space] <=> L-alanyl-L-aspartate [periplasm]

14. L-alanyl-L-aspartate transport via ABC system, periplasmatic (ALAASPabcpp)
   L-alanyl-L-aspartate [periplasm] + ATP [cytosol] + H2O [cytosol] => ADP [cytosol] + L-alanyl-L-aspartate [cytosol] + H+ [cytosol] + phosphate [cytosol]

15. L-alanyl-L-glutamine diffusion extracellular to periplasm (ALAGLNtex)
   L-alanyl-L-glutamine [extracellular space] <=> L-alanyl-L-glutamine [periplasm]

16. L-alanyl-L-glutamine transport via ABC system, periplasmatic (ALAGLNabcpp)
   L-alanyl-L-glutamine [periplasm] + ATP [cytosol] + H2O [cytosol] => ADP [cytosol] + L-alanyl-L-glutamine [cytosol] + H+ [cytosol] + phosphate [cytosol]

17. L-alanyl-L-glutamate diffusion extracellular to periplasm (ALAGLUtex)
   L-alanyl-L-glutamate [extracellular space] <=> L-alanyl-L-glutamate [periplasm]

18. L-alanyl-L-glutamate transport via ABC system, periplasmatic (ALAGLUabcpp)
   L-alanyl-L-glutamate [periplasm] + ATP [cytosol] + H2O [cytosol] => ADP [cytosol] + L-alanyl-L-glutamate [cytosol] + H+ [cytosol] + phosphate [cytosol]

19. L-alanylglycine diffusion extracellular to periplasm (ALAGLYtex)
   L-alanylglycine [extracellular space] <=> L-alanylglycine [periplasm]

20. L-alanylglycine transport via ABC system, periplasmatic (ALAGLYabcpp)
   L-alanylglycine [periplasm] + ATP [cytosol] + H2O [cytosol] => ADP [cytosol] + L-alanylglycine [cytosol] + H+ [cytosol] + phosphate [cytosol]

21. L-alanyl-L-histidine diffusion extracellular to periplasm (ALAHIStex)
   L-alanyl-L-histidine [extracellular space] <=> L-alanyl-L-histidine [periplasm]

22. L-alanyl-L-histidine transport via ABC system, periplasmatic (ALAHISabcpp)
   L-alanyl-L-histidine [periplasm] + ATP [cytosol] + H2O [cytosol] => ADP [cytosol] + L-alanyl-L-histidine [cytosol] + H+ [cytosol] + phosphate [cytosol]

23. L-alanyl-L-leucine diffusion extracellular to periplasm (ALALEUtex)
   L-alanyl-L-leucine [extracellular space] <=> L-alanyl-L-leucine [periplasm]

24. L-alanyl-L-leucine transport via ABC system, periplasmatic (ALALEUabcpp)
   L-alanyl-L-leucine [periplasm] + ATP [cytosol] + H2O [cytosol] => ADP [cytosol] + L-alanyl-L-leucine [cytosol] + H+ [cytosol] + phosphate [cytosol]

25. L-alanyl-L-threonine diffusion extracellular to periplasm (ALATHRtex)
   L-alanyl-L-threonine [extracellular space] <=> L-alanyl-L-threonine [periplasm]

26. L-alanyl-L-threonine transport via ABC system, periplasmatic (ALATHRabcpp)
   L-alanyl-L-threonine [periplasm] + ATP [cytosol] + H2O [cytosol] => ADP [cytosol] + L-alanyl-L-threonine [cytosol] + H+ [cytosol] + phosphate [cytosol]

27. Arbutin diffusion extracellular to periplasm (ARBTtex)
   Arbutin [extracellular space] <=> Arbutin [periplasm]

28. arbutin transport via PEP:Pyr PTS, periplasmatic (ARBTptspp)
   Arbutin [periplasm] + Phosphoenolpyruvate [cytosol] => Arbutin 6-phosphate [cytosol] + Pyruvate [cytosol]

29. L-arginine diffusion extracellular to periplasm (ARG_Ltex)
   L-arginine [extracellular space] <=> L-arginine [periplasm]

30. L-arginine transport via ABC system, periplasmatic (ARGabcpp), EC 3.6.3.21
   L-arginine [periplasm] + ATP [cytosol] + H2O [cytosol] => ADP [cytosol] + L-arginine [cytosol] + H+ [cytosol] + phosphate [cytosol]

31. Y+Lat2 Utilized Transport, periplasmatic (r1667pp)
   L-arginine [periplasm] + Ornithine [cytosol] <=> L-arginine [cytosol] + Ornithine [periplasm]

32. Ornithine diffusion extracellular to periplasm (ORNtex)
   Ornithine [extracellular space] <=> Ornithine [periplasm]

33. putrescine/ornithine antiporter, periplasmatic (PTRCORNt7pp)
   Ornithine [cytosol] + Putrescine [periplasm] <=> Ornithine [periplasm] + Putrescine [cytosol]

34. L-asparagine diffusion extracellular to periplasm (ASN_Ltex)
   L-asparagine [extracellular space] <=> L-asparagine [periplasm]

35. L-asparagine reversible transport via proton symport, periplasmatic (ASNt2rpp)
   L-asparagine [periplasm] + H+ [periplasm] <=> L-asparagine [cytosol] + H+ [cytosol]

36. L-aspartate diffusion extracellular to periplasm (ASP_Ltex)
   L-aspartate [extracellular space] <=> L-aspartate [periplasm]

37. L-asparate transport via proton symport (3 H), periplasmatic (ASPt2_3pp)
   L-aspartate [periplasm] + 3 H+ [periplasm] => L-aspartate [cytosol] + 3 H+ [cytosol]

38. L-aspartate transport in via proton symport, periplasmatic (ASPt2pp)
   L-aspartate [periplasm] + H+ [periplasm] => L-aspartate [cytosol] + H+ [cytosol]

39. (R)-3-hydroxybutyrate diffusion extracellular to periplasm (BHBtex)
   (R)-3-hydroxybutyrate [extracellular space] <=> (R)-3-hydroxybutyrate [periplasm]

40. Transport of (R)-3-hydroxybutanoate [extraorganism-cytosol](passive), periplasmatic (BHBtppp)
   (R)-3-hydroxybutyrate [periplasm] <=> (R)-3-hydroxybutyrate [cytosol]

41. butyrate diffusion extracellular to periplasm (BUTtex)
   Butyrate [extracellular space] <=> Butyrate [periplasm]

42. Butyrate Transport via Proton Symport, Reversible, periplasmatic (BUTt2rpp)
   Butyrate [periplasm] + H+ [periplasm] <=> Butyrate [cytosol] + H+ [cytosol]

43. calcium(2+) diffusion extracellular to periplasm (CA2tex), EC 3.6.3.8
   calcium(2+) [extracellular space] <=> calcium(2+) [periplasm]

44. Calcium transport via proton antiport, irreversible, periplasmatic (CAt4ipp)
   calcium(2+) [periplasm] + H+ [cytosol] => calcium(2+) [cytosol] + H+ [periplasm]

45. Cob(I)alamin diffusion extracellular to periplasm (CBL1tex)
   Cob(I)alamin [extracellular space] <=> Cob(I)alamin [periplasm]

46. Cob(1)alamin transport via ABC system, periplasmatic (CBL1abcpp), EC 3.6.3.33
   ATP [cytosol] + Cob(I)alamin [periplasm] + H2O [cytosol] => ADP [cytosol] + Cob(I)alamin [cytosol] + H+ [cytosol] + phosphate [cytosol]

47. Cob(II)alamin diffusion extracellular to periplasm (CBL2tex)
   Cob(II)alamin [extracellular space] <=> Cob(II)alamin [periplasm]

48. Cob(II)alamin transport via ABC system, periplasmatic (CBL2abcpp)
   ATP [cytosol] + Cob(II)alamin [periplasm] + H2O [cytosol] => ADP [cytosol] + Cob(II)alamin [cytosol] + H+ [cytosol] + phosphate [cytosol]

49. cadmium transport out via ABC system, periplasmatic (CD2abc1pp)
   ATP [cytosol] + Cadmium [cytosol] + H2O [cytosol] => ADP [cytosol] + Cadmium [periplasm] + H+ [cytosol] + phosphate [cytosol]

50. cadmium transport out via antiport, reversible, periplasmatic (CD2t6rpp)
   Cadmium [cytosol] + H+ [periplasm] + potassium [periplasm] <=> Cadmium [periplasm] + H+ [cytosol] + potassium [cytosol]

51. Cadmium diffusion extracellular to periplasm (CD2tex)
   Cadmium [extracellular space] <=> Cadmium [periplasm]

52. potassium transport via uniport reversible (facilitated diffusion), periplasmatic (Kt1rpp)
   potassium [periplasm] <=> potassium [cytosol]

53. potassium proton antiporter irreversible, periplasmatic (Kt3pp)
   H+ [periplasm] + potassium [cytosol] => H+ [cytosol] + potassium [periplasm]

54. potassium diffusion extracellular to periplasm (Ktex)
   potassium [extracellular space] <=> potassium [periplasm]

55. ZN2t4, periplasmatic (ZN2t4pp)
   H+ [periplasm] + potassium [periplasm] + Zinc [cytosol] <=> H+ [cytosol] + potassium [cytosol] + Zinc [periplasm]

56. Zinc diffusion extracellular to periplasm (ZN2tex)
   Zinc [extracellular space] <=> Zinc [periplasm]

57. zinc transport via ABC system, periplasmatic (ZNabcpp), EC 3.6.3.5
   ATP [cytosol] + H2O [cytosol] + Zinc [periplasm] => ADP [cytosol] + H+ [cytosol] + phosphate [cytosol] + Zinc [cytosol]

58. L-cysteinylglycine diffusion extracellular to periplasm (CGLYtex)
   L-cysteinylglycine [extracellular space] <=> L-cysteinylglycine [periplasm]

59. L-cysteinylglycine transport via ABC system, periplasmatic (CGLYabcpp)
   ATP [cytosol] + L-cysteinylglycine [periplasm] + H2O [cytosol] => ADP [cytosol] + L-cysteinylglycine [cytosol] + H+ [cytosol] + phosphate [cytosol]

60. Choline diffusion extracellular to periplasm (CHOLtex)
   Choline [extracellular space] <=> Choline [periplasm]

61. choline transport via proton symport, reversible, periplasmatic (CHLt2rpp)
   Choline [periplasm] + H+ [periplasm] <=> Choline [cytosol] + H+ [cytosol]

62. Citrate diffusion extracellular to periplasm (CITtex)
   Citrate [extracellular space] <=> Citrate [periplasm]

63. iron (III) dicitrate transport via ABC system, periplasmatic (FEDCabcpp)
   ATP [cytosol] + 2 Citrate [periplasm] + Fe3+ [periplasm] + H2O [cytosol] => ADP [cytosol] + 2 Citrate [cytosol] + Fe3+ [cytosol] + H+ [cytosol] + phosphate [cytosol]

64. Chloride diffusion extracellular to periplasm (CLtex)
   Chloride [extracellular space] <=> Chloride [periplasm]

65. Major Facilitator(MFS) TCDB:2.A.1.14.6, periplasmatic (r2137pp)
   Chloride [periplasm] <=> Chloride [cytosol]

66. carbon dioxide diffusion extracellular to periplasm (CO2tex)
   CO2 [extracellular space] <=> CO2 [periplasm]

67. CO2 Transporter via Diffusion, periplasmatic (CO2tpp)
   CO2 [periplasm] <=> CO2 [cytosol]

68. Co2+ diffusion extracellular to periplasm (COBALT2tex)
   Co2+ [extracellular space] <=> Co2+ [periplasm]

69. cobalt transport in/out via permease (no H+), periplasmatic (COBALTt5pp)
   Co2+ [cytosol] <=> Co2+ [periplasm]

70. Cu2+ diffusion extracellular to periplasm (CU2tex)
   Cu2+ [extracellular space] <=> Cu2+ [periplasm]

71. Copper transport via ABC system, periplasmatic (Cuabcpp)
   ATP [cytosol] + Cu2+ [periplasm] + H2O [cytosol] => ADP [cytosol] + Cu2+ [cytosol] + H+ [cytosol] + phosphate [cytosol]

72. Copper export via ATPase, periplasmatic (Cut1pp)
   ATP [cytosol] + Cu2+ [cytosol] + H2O [cytosol] => ADP [cytosol] + Cu2+ [periplasm] + H+ [cytosol] + phosphate [cytosol]

73. laurate diffusion extracellular to periplasm (DDCAtex)
   laurate [extracellular space] <=> laurate [periplasm]

74. Fatty acid (dodecanoate) transport via facilitated irreversible diffusion, periplasmatic (DDCAtpp)
   laurate [periplasm] <=> laurate [cytosol]

75. 2-deoxy-D-ribose diffusion extracellular to periplasm (DRIBtex)
   2-deoxy-D-ribose [extracellular space] <=> 2-deoxy-D-ribose [periplasm]

76. Deoxyribose transport via ABC system, periplasmatic (DRIBabcpp)
   ATP [cytosol] + 2-deoxy-D-ribose [periplasm] + H2O [cytosol] => ADP [cytosol] + 2-deoxy-D-ribose [cytosol] + H+ [cytosol] + phosphate [cytosol]

77. Fe2+ diffusion extracellular to periplasm (FE2tex)
   Fe2+ [extracellular space] <=> Fe2+ [periplasm]

78. iron (II) transport via ABC system, periplasmatic (FE2abcpp)
   ATP [cytosol] + Fe2+ [periplasm] + H2O [cytosol] => ADP [cytosol] + Fe2+ [cytosol] + H+ [cytosol] + phosphate [cytosol]

79. Fe3+ diffusion extracellular to periplasm (FE3tex)
   Fe3+ [extracellular space] <=> Fe3+ [periplasm]

80. iron (III) transport via ABC system, periplasmatic (FE3abcpp), EC 3.6.3.30
   ATP [cytosol] + Fe3+ [periplasm] + H2O [cytosol] => ADP [cytosol] + Fe3+ [cytosol] + H+ [cytosol] + phosphate [cytosol]

81. Ferrichrome diffusion extracellular to periplasm (FECRMtex)
   Ferrichrome [extracellular space] <=> Ferrichrome [periplasm]

82. Ferrichrome transport via ABC module, periplasmatic (FECRMabcpp), EC 3.6.3.34
   ATP [cytosol] + Ferrichrome [periplasm] + H2O [cytosol] => ADP [cytosol] + Ferrichrome [cytosol] + H+ [cytosol] + phosphate [cytosol]

83. Formate diffusion extracellular to periplasm (FORtex)
   Formate [extracellular space] <=> Formate [periplasm]

84. formate transport in via proton symport, periplasmatic (FORt2rpp)
   Formate [periplasm] + H+ [periplasm] <=> Formate [cytosol] + H+ [cytosol]

85. D-Fructose diffusion extracellular to periplasm (FRUtex)
   D-Fructose [extracellular space] <=> D-Fructose [periplasm]

86. D-fructose transport via PEP:Pyr PTS, periplasmatic (FRUptspp)
   D-Fructose [periplasm] + Phosphoenolpyruvate [cytosol] => D-Fructose 1-phosphate [cytosol] + Pyruvate [cytosol]

87. L-Fucose 1-phosphate diffusion extracellular to periplasm (FUC1P_Ltex)
   L-Fucose 1-phosphate [extracellular space] <=> L-Fucose 1-phosphate [periplasm]

88. Fucose 1-phosphate transport via phosphate antiport, periplasmatic (F1PPtpp)
   L-Fucose 1-phosphate [periplasm] + 2 phosphate [cytosol] <=> L-Fucose 1-phosphate [cytosol] + 2 phosphate [periplasm]

89. Fumarate diffusion extracellular to periplasm (FUMtex)
   Fumarate [extracellular space] <=> Fumarate [periplasm]

90. fumarate reversible transport via symport, periplasmatic (FUMt2rpp)
   Fumarate [periplasm] + H+ [periplasm] <=> Fumarate [cytosol] + H+ [cytosol]

91. D-Glucose 6-phosphate diffusion extracellular to periplasm (G6Ptex)
   D-Glucose 6-phosphate [extracellular space] <=> D-Glucose 6-phosphate [periplasm]

92. Glucose-6-phosphate transport via phosphate antiport, periplasmatic (G6Pt6_2pp)
   D-Glucose 6-phosphate [periplasm] + 2 phosphate [cytosol] => D-Glucose 6-phosphate [cytosol] + 2 phosphate [periplasm]

93. galactitol diffusion extracellular to periplasm (GALTtex)
   galactitol [extracellular space] <=> galactitol [periplasm]

94. Galactitol transport via PEP:Pyr PTS, periplasmatic (GALTptspp)
   galactitol [periplasm] + Phosphoenolpyruvate [cytosol] => Galactitol 1-phosphate [cytosol] + Pyruvate [cytosol]

95. D-Galactose diffusion extracellular to periplasm (GALtex)
   D-Galactose [extracellular space] <=> D-Galactose [periplasm]

96. D-galactose transport via ABC system, periplasmatic (GALabcpp), EC 3.6.3.17
   ATP [cytosol] + D-Galactose [periplasm] + H2O [cytosol] => ADP [cytosol] + D-Galactose [cytosol] + H+ [cytosol] + phosphate [cytosol]

97. D-Galactose Transport via Proton Symport, periplasmatic (GALt2_2pp)
   D-Galactose [periplasm] + 2 H+ [periplasm] <=> D-Galactose [cytosol] + 2 H+ [cytosol]

98. D-Glucosamine diffusion extracellular to periplasm (GAMtex)
   D-Glucosamine [extracellular space] <=> D-Glucosamine [periplasm]

99. D-glucosamine transport via PEP:Pyr PTS, periplasmatic (GAMptspp)
   D-Glucosamine [periplasm] + Phosphoenolpyruvate [cytosol] => D-Glucosamine 6-phosphate [cytosol] + Pyruvate [cytosol]

100. glycolaldehyde diffusion extracellular to periplasm (GCALDtex)
   glycolaldehyde [extracellular space] <=> glycolaldehyde [periplasm]

101. Glycoaldehydye reversible transport, periplasmatic (GCALDtpp)
   glycolaldehyde [periplasm] <=> glycolaldehyde [cytosol]

102. D-glucose diffusion extracellular to periplasm (GLC_Dtex)
   D-glucose [extracellular space] <=> D-glucose [periplasm]

103. D-glucose transport via PEP:Pyr PTS, periplasmatic (GLCptspp)
   D-glucose [periplasm] + Phosphoenolpyruvate [cytosol] => D-Glucose 6-phosphate [cytosol] + Pyruvate [cytosol]

104. D-glucose transport in via proton symport, periplasmatic (GLCt2pp)
   D-glucose [periplasm] + H+ [periplasm] => D-glucose [cytosol] + H+ [cytosol]

105. L-glutamate diffusion extracellular to periplasm (GLU_Ltex)
   L-glutamate [extracellular space] <=> L-glutamate [periplasm]

106. Na+/glutamate symport (reversible), periplasmatic (GLUt4rpp)
   L-glutamate [periplasm] + Sodium [periplasm] <=> L-glutamate [cytosol] + Sodium [cytosol]

107. Glycyl-L-asparagine diffusion extracellular to periplasm (GLYASNtex)
   Glycyl-L-asparagine [extracellular space] <=> Glycyl-L-asparagine [periplasm]

108. Glycyl-L-asparagine transport via ABC system, periplasmatic (GLYASNabcpp)
   ATP [cytosol] + Glycyl-L-asparagine [periplasm] + H2O [cytosol] => ADP [cytosol] + Glycyl-L-asparagine [cytosol] + H+ [cytosol] + phosphate [cytosol]

109. Glycyl-L-aspartate diffusion extracellular to periplasm (GLYASPtex)
   Glycyl-L-aspartate [extracellular space] <=> Glycyl-L-aspartate [periplasm]

110. Glycyl-L-aspartate transport via ABC system, periplasmatic (GLYASPabcpp)
   ATP [cytosol] + Glycyl-L-aspartate [periplasm] + H2O [cytosol] => ADP [cytosol] + Glycyl-L-aspartate [cytosol] + H+ [cytosol] + phosphate [cytosol]

111. Glycerol 3-phosphate diffusion extracellular to periplasm (GLYC3Ptex)
   Glycerol 3-phosphate [extracellular space] <=> Glycerol 3-phosphate [periplasm]

112. glycerol-3-phosphate transport in via proton symport irreversible, periplasmatic (GLYC3Ptipp)
   Glycerol 3-phosphate [periplasm] + H+ [periplasm] => Glycerol 3-phosphate [cytosol] + H+ [cytosol]

113. Gly-Cys diffusion extracellular to periplasm (GLYCYStex)
   Gly-Cys [extracellular space] <=> Gly-Cys [periplasm]

114. Gly-Cys ABC transporter, periplasmatic (GLYCYSabcpp)
   ATP [cytosol] + Gly-Cys [periplasm] + H2O [cytosol] => ADP [cytosol] + Gly-Cys [cytosol] + H+ [cytosol] + phosphate [cytosol]

115. Glycerol diffusion extracellular to periplasm (GLYCtex)
   Glycerol [extracellular space] <=> Glycerol [periplasm]

116. Glycerol Transport via Channel, periplasmatic (GLYCtpp)
   Glycerol [cytosol] <=> Glycerol [periplasm]

117. Glycyl-L-glutamine diffusion extracellular to periplasm (GLYGLNtex)
   Glycyl-L-glutamine [extracellular space] <=> Glycyl-L-glutamine [periplasm]

118. Glycyl-L-glutamine transport via ABC system, periplasmatic (GLYGLNabcpp)
   ATP [cytosol] + Glycyl-L-glutamine [periplasm] + H2O [cytosol] => ADP [cytosol] + Glycyl-L-glutamine [cytosol] + H+ [cytosol] + phosphate [cytosol]

119. Glycyl-L-glutamate diffusion extracellular to periplasm (GLYGLUtex)
   Glycyl-L-glutamate [extracellular space] <=> Glycyl-L-glutamate [periplasm]

120. Glycyl-L-glutamate transport via ABC system, periplasmatic (GLYGLUabcpp)
   ATP [cytosol] + Glycyl-L-glutamate [periplasm] + H2O [cytosol] => ADP [cytosol] + Glycyl-L-glutamate [cytosol] + H+ [cytosol] + phosphate [cytosol]

121. Glycylleucine diffusion extracellular to periplasm (GLYLEUtex)
   Glycylleucine [extracellular space] <=> Glycylleucine [periplasm]